Organism: Cyanobacterium aponinum PCC 10605. Proteins placed by automatic annotation (unreviewed entries).

Sub-pathway: CO(2) and NH(3) from urea (urease route)
Step 1 of 1: urease (EC 3.5.1.5). Genes: ureA (Cyan10605_0435, K9Z086), ureC (Cyan10605_0551, K9Z1V8)
  urea + 2 H2O + H(+) = hydrogencarbonate + 2 NH4(+) [RHEA:20557]

Pathway: urea degradation (nitrogen metabolism) in Cyanobacterium aponinum PCC 10605.
